RNA degradation - Streptococcus lingualis
KEGG pathway slin03018
Organism: Streptococcus lingualis (Prokaryotes > Bacteria > Bacilli > Streptococcus)
The steps and any description are KEGG's general ones. This genome's genes are matched to them by orthology.
Only part of this genome's gene assignments is listed here.
Class: Genetic Information Processing > Folding, sorting and degradation

The correct processing, quality control and turnover of cellular RNA molecules are critical to many aspects in the expression of genetic information. In eukaryotes, two major pathways of mRNA decay exist and both pathways are initiated by poly(A) shortening of the mRNA. In the 5' to 3' pathway, this is followed by decapping which then permits the 5' to 3' exonucleolytic degradation of transcripts. In the 3' to 5' pathway, the exosome, a large multisubunit complex, plays a key role. The exosome exists in archaeal cells, too. In bacteria, endoribonuclease E, a key enzyme involved in RNA decay and processing, organizes a protein complex called degradosome. RNase E or R interacts with the phosphate-dependent exoribonuclease polynucleotide phosphorylase, DEAD-box helicases, and additional factors in the RNA-degrading complex.

[Genes]
* pfkA (SM123_06935): 6-phosphofructokinase 1 [K00850; EC 2.7.1.11]
* pnp (SM123_09315): polyribonucleotide nucleotidyltransferase [K00962; EC 2.7.7.8]
* eno (SM123_04110): enolase 1/2/3 [K01689; EC 4.2.1.11]
* dnaK (SM123_08975): molecular chaperone DnaK [K04043]
* groL (SM123_09830): chaperonin GroEL [K04077; EC 5.6.1.7]
* SM123_07365: DEAD/DEAH box helicase [K05592; EC 5.6.2.7]
* rnr (SM123_03445): ribonuclease R [K12573; EC 3.1.13.1]
